Organism: Marchantia polymorpha
Source: MapMan bin assignment (PLAZA 5.0)

Genes assigned to this bin (1):
- Mapoly0156s0015

MapMan bin: Cytoskeleton organisation > actin and tubulin folding > CCT chaperonin folding complex > subunit eta (CCT7)
Identifier: 20.3.1.7
Parent bin: Cytoskeleton organisation > actin and tubulin folding > CCT chaperonin folding complex
